Organism: Tumebacillus flagellatus. Proteins placed by automatic annotation (unreviewed entries).

Sub-pathway: L-cysteine from L-serine
Step 1 of 2: serine O-acetyltransferase (EC 2.3.1.30). Genes: EL26_19040 (A0A074LPF4)
  L-serine + acetyl-CoA = O-acetyl-L-serine + CoA [RHEA:24560]
Step 2 of 2: cysteine synthase (EC 2.5.1.47). Genes: EL26_11495 (A0A074LT95), EL26_04890 (A0A074LTL2)
  O-acetyl-L-serine + hydrogen sulfide = L-cysteine + acetate [RHEA:14829]

Pathway: L-cysteine biosynthesis (amino-acid biosynthesis) in Tumebacillus flagellatus.
